sjapgem S.japonica carotenoid curated: L-cysteine biosynthesis VI (reverse transsulfuration)
Organism: Saccharina japonica
3 reactions and 8 genes.

1. adenosylhomocysteine nucleosidase
   S-adenosyl-L-homocysteine + H2O -> adenine + S-ribosyl-L-homocysteine  (cytosol)
   Genes: (SJ07466) or (SJ14933) or (SJ02916)

2. cystathionine β-synthase
   L-serine + L-homocysteine <-> L-cystathionine + H2O  (cytosol)
   Genes: (SJ20026) or (SJ15937) or (SJ15938)

3. cystathionine gamma-synthase
   L-cysteine + O-succinyl-L-homoserine <-> L-cystathionine + succinate + H+  (cytosol)
   Genes: (SJ05357) or (SJ05358) or (SJ20026)

Genes: SJ07466, SJ14933, SJ02916, SJ20026, SJ15937, SJ15938, SJ05357, SJ05358